5-methoxycarbonylmethyl-2-thiouridine-tRNA biosynthesis in Brettanomyces naardenensis

Class: tRNA modification. Proteins placed by automatic annotation (unreviewed entries).

Member: tRNA carboxymethyluridine synthase (EC 2.3.1.311). Genes: BRENAR_LOCUS4993 (A0A448YTQ8)
  uridine(34) in tRNA + acetyl-CoA + S-adenosyl-L-methionine + H2O = 5-(carboxymethyl)uridine(34) in tRNA + 5'-deoxyadenosine + L-methionine + CoA + 2 H(+) [RHEA:61020]
Other members. Genes: NCS2 (BRENAR_LOCUS217, A0A448YEZ9), BRENAR_LOCUS365 (A0A448YFH4), BRENAR_LOCUS1113 (A0A448YHM6), UBA4 (BRENAR_LOCUS1454, A0A448YIG7), BRENAR_LOCUS1483 (A0A448YIQ0), BRENAR_LOCUS2561 (A0A448YLK2), NCS6 (BRENAR_LOCUS3937, A0A448YQP6), URM1 (BRENAR_LOCUS4268, A0A448YRK4)
